One subsystem of 2127028.3 (emmamglass/ProbioticsAndWomensHealth), a genome-scale metabolic model of Candidatus Ornithobacterium hominis: 9 reactions and 9 genes.
The model file names no subsystems; reactions are grouped by the subsystem or pathway that their identifiers have in BiGG, VMH, KEGG or MetaCyc, so a group may be only a fragment of its pathway.
Identifiers like orh:Ornrh_0014 are KEGG genes, often of other species, which seem to stand in for this genome's matching genes.

- N-Succinyl-L-2,6-diaminopimelate + 2-Oxoglutarate ⇌ N-Succinyl-L-2-amino-6-oxopimelate + L-Glutamate in the cytosol. N-Succinyl-L-2,6-Diaminoheptanedioate:2-Oxoglutarate Amino-Transferase (EC 2.6.1.17), encoded by orh:Ornrh_0014.
- H2O + Succinyl-CoA + tetrahydrodipicolinate ⇌ N-Succinyl-L-2-amino-6-oxopimelate + CoA in the cytosol. Succinyl-Coa:2,3,4,5-Tetrahydropyridine-2,6-Dicarboxylate N-Succinyltransferase (EC 2.3.1.117), encoded by cio:CEQ15_05915.
- tetrahydrodipicolinate + NAD ⇌ Dihydrodipicolinate + NADH + H+ in the cytosol. (S)-2,3,4,5-tetrahydropyridine-2,6-dicarboxylate:NAD(P)+ oxidoreductase (EC 1.3.1.26), encoded by orh:Ornrh_0047.
- NADP + tetrahydrodipicolinate ⇌ NADPH + H+ + Dihydrodipicolinate in the cytosol. (S)-2,3,4,5-tetrahydropyridine-2,6-dicarboxylate:NAD(P)+ oxidoreductase (EC 1.3.1.26), encoded by orh:Ornrh_0047.
- N-Succinyl-L-2,6-diaminopimelate + H2O ⇌ LL-2,6-Diaminopimelate + Succinate in the cytosol. N-Succinyl-LL-2,6-diaminoheptanedioate amidohydrolase (EC 3.5.1.18), encoded by sik:K710_1617.
- LL-2,6-Diaminopimelate ⇌ meso-2,6-Diaminopimelate in the cytosol. DAPE (EC 5.1.1.7), encoded by efal:FH779_01650.
- meso-2,6-Diaminopimelate + UDP-N-acetylmuramoyl-L-alanyl-D-glutamate + ATP → UDP-N-acetylmuramoyl-L-alanyl-D-gamma-glutamyl-meso-2-6-diaminopimelate + ADP + Phosphate + H+ in the cytosol. Udp-N-Acetylmuramoyl-L-Alanyl-D-Glutamate:(L)-Meso-2,6-Diaminoheptanedioate Gamma-Ligase (Adp-Forming) (EC 6.3.2.13), encoded by orh:Ornrh_0580.
- Ala-Ala + UDP-N-acetylmuramoyl-L-alanyl-D-gamma-glutamyl-meso-2-6-diaminopimelate + ATP ⇌ UDP-N-acetylmuramoyl-L-alanyl-D-glutamyl-6-carboxy-L-lysyl-D-alanyl- D-alanine + ADP + Phosphate + H+ in the cytosol. UDP-N-acetylmuramoyl-L-alanyl-D-glutamyl-meso-2,6-diaminopimeloyl-D-alanyl-D-alanine synthetase (EC 6.3.2.10, 6.3.2.15), encoded by orh:Ornrh_1879 or net:Neut_0908 or hmo:HM1_1592.
- meso-2,6-Diaminopimelate + H+ → L-Lysine + CO2 in the cytosol. Meso-2,6-Diaminoheptanedioate Carboxy-Lyase (L-Lysine-Forming) (EC 4.1.1.20), no gene assigned.

Genes: orh:Ornrh_0014, orh:Ornrh_1879, net:Neut_0908, hmo:HM1_1592, orh:Ornrh_0047, orh:Ornrh_0580, sik:K710_1617, cio:CEQ15_05915, efal:FH779_01650

Subsystem: Lysine biosynthesis